A KEGG organism pathway
Organism: Pseudomonas piscis (Prokaryotes > Bacteria > other Gammaproteobacteria > Pseudomonas)
The steps and any description are KEGG's general ones. This genome's genes are matched to them by orthology.

Reaction sequence 1
Step 1: Chorismate <=> 4-Hydroxybenzoate. 4-Hydroxybenzoate + Pyruvate <=> Chorismate (R01302, EC 4.1.3.40). Catalysed by chorismate lyase: QL104_30890.
Step 2: 4-Hydroxybenzoate + all-trans-Polyprenyl diphosphate => 4-Hydroxy-3-polyprenylbenzoate. all-trans-Polyprenyl diphosphate + 4-Hydroxybenzoate <=> 4-Hydroxy-3-polyprenylbenzoate + Diphosphate (R05000, EC 2.5.1.39). Catalysed by 4-hydroxybenzoate polyprenyltransferase: ubiA (QL104_30895), ubiA (QL104_00180).
Step 3: 4-Hydroxy-3-polyprenylbenzoate => 2-Polyprenylphenol. 2-Polyprenylphenol + CO2 <=> 4-Hydroxy-3-polyprenylbenzoate (R04985, EC 4.1.1.98). Catalysed by 4-hydroxy-3-polyprenylbenzoate decarboxylase: ubiD (QL104_30245); flavin prenyltransferase: ubiX (QL104_27785).
Step 4: 2-Polyprenylphenol => 2-Polyprenyl-6-hydroxyphenol. 2-Polyprenylphenol + NADPH + H+ + Oxygen <=> 2-Polyprenyl-6-hydroxyphenol + NADP+ + H2O (R08768, EC 1.14.13.240). Catalysed by 2-polyprenylphenol 6-hydroxylase: QL104_30155.
Step 5: 2-Polyprenyl-6-hydroxyphenol => 2-Polyprenyl-6-methoxyphenol. 2-Polyprenyl-6-hydroxyphenol + S-Adenosyl-L-methionine <=> 2-Polyprenyl-6-methoxyphenol + S-Adenosyl-L-homocysteine (R08769, EC 2.1.1.222). Catalysed by 2-polyprenyl-6-hydroxyphenyl methylase / 3-demethylubiquinone-9 3-methyltransferase: ubiG (QL104_22400).
Step 6: 2-Polyprenyl-6-methoxyphenol => 2-Methoxy-6-all-trans-polyprenyl-1,4-benzoquinol. 2-Polyprenyl-6-methoxyphenol + Oxygen <=> 2-Methoxy-6-all-trans-polyprenyl-1,4-benzoquinol + H2O (R12658, EC 1.14.13.-). Catalysed by 2-octaprenyl-6-methoxyphenol hydroxylase: ubiH (QL104_30165).
Step 7: 2-Methoxy-6-all-trans-polyprenyl-1,4-benzoquinol => 5-Methoxy-2-methyl-3-(all-trans-polyprenyl)benzene-1,4-diol. S-Adenosyl-L-methionine + 2-Methoxy-6-all-trans-polyprenyl-1,4-benzoquinol <=> S-Adenosyl-L-homocysteine + 5-Methoxy-2-methyl-3-(all-trans-polyprenyl)benzene-1,4-diol (R09737, EC 2.1.1.201). Catalysed by demethylmenaquinone methyltransferase / 2-methoxy-6-polyprenyl-1,4-benzoquinol methylase: ubiE (QL104_02180).
Step 8: 5-Methoxy-2-methyl-3-(all-trans-polyprenyl)benzene-1,4-diol => 3-Demethylubiquinol. 5-Methoxy-2-methyl-3-(all-trans-polyprenyl)benzene-1,4-diol + Reduced acceptor + Oxygen <=> 3-Demethylubiquinol + Acceptor + H2O (R12067, EC 1.14.99.60). Catalysed by 3-demethoxyubiquinol 3-hydroxylase: coq7 (QL104_28460).
Step 9: 3-Demethylubiquinol => Ubiquinol. S-Adenosyl-L-methionine + 3-Demethylubiquinol <=> S-Adenosyl-L-homocysteine + Ubiquinol (R12657, EC 2.1.1.64). Catalysed by 2-polyprenyl-6-hydroxyphenyl methylase / 3-demethylubiquinone-9 3-methyltransferase: ubiG.

Further reactions
* 1,4-Dihydroxy-2-naphthoyl-CoA => 1,4-Dihydroxy-2-naphthoate. 1,4-Dihydroxy-2-naphthoyl-CoA + H2O <=> 1,4-Dihydroxy-2-naphthoate + CoA (R07262, EC 3.1.2.28). Catalysed by 1,4-dihydroxy-2-naphthoyl-CoA hydrolase: QL104_09100.
* Demethylmenaquinol => Menaquinol. Demethylmenaquinol + S-Adenosyl-L-methionine <=> Menaquinol + S-Adenosyl-L-homocysteine (R09736, EC 2.1.1.163). Catalysed by demethylmenaquinone methyltransferase / 2-methoxy-6-polyprenyl-1,4-benzoquinol methylase: ubiE.
* Phylloquinone => Phylloquinol. Phylloquinone + NADH + H+ <=> Phylloquinol + NAD+ (R03816, EC 1.6.5.2). Catalysed by NAD(P)H dehydrogenase (quinone): QL104_17220; NAD(P)H dehydrogenase (quinone): wrbA (QL104_23105).
* Links 2-Polyprenyl-3-methyl-6-methoxy-1,4-benzoquinone and 2-Polyprenyl-3-methyl-5-hydroxy-6-methoxy-1,4-benzoquinone. 2-Polyprenyl-3-methyl-6-methoxy-1,4-benzoquinone + Reduced acceptor + Oxygen <=> 2-Polyprenyl-3-methyl-5-hydroxy-6-methoxy-1,4-benzoquinone + Acceptor + H2O (R08775, EC 1.14.13.-). Catalysed by 3-demethoxyubiquinol 3-hydroxylase: coq7.
* Menaquinone => Menaquinol. Menaquinone + H+ + NADH <=> Menaquinol + NAD+ (R02964, EC 1.6.5.2). Catalysed by NAD(P)H dehydrogenase (quinone): QL104_17220; NAD(P)H dehydrogenase (quinone): wrbA.
* 3-(4-Hydroxyphenyl)pyruvate => Homogentisate. 3-(4-Hydroxyphenyl)pyruvate + Oxygen <=> Homogentisate + CO2 (R02521, EC 1.13.11.27). Catalysed by 4-hydroxyphenylpyruvate dioxygenase: hppD (QL104_18000).
* 4-Hydroxybenzoyl-CoA => 4-Hydroxybenzoate. 4-Hydroxybenzoyl-CoA + H2O <=> 4-Hydroxybenzoate + CoA (R01301, EC 3.1.2.23). Catalysed by 4-hydroxybenzoyl-CoA thioesterase: ybgC (QL104_24330).
* 2-Polyprenyl-6-methoxyphenol + Oxygen <=> 2-Polyprenyl-6-methoxy-1,4-benzoquinone + H2O (R08773, EC 1.14.13.-). Catalysed by 2-octaprenyl-6-methoxyphenol hydroxylase: ubiH.
* 2-Polyprenyl-6-methoxy-1,4-benzoquinone + S-Adenosyl-L-methionine <=> 2-Polyprenyl-3-methyl-6-methoxy-1,4-benzoquinone + S-Adenosyl-L-homocysteine (R08774). Catalysed by demethylmenaquinone methyltransferase / 2-methoxy-6-polyprenyl-1,4-benzoquinol methylase: ubiE.

Compounds on the reference map, across all species
L-Tyrosine; 4-Hydroxybenzoate; p-Coumaroyl-CoA; Chorismate; Geranyl diphosphate; Geranylgeranyl diphosphate; Ubiquinol; trans-Cinnamate; Homogentisate; 4-Coumarate; Menaquinone; Isochorismate; 3-(4-Hydroxyphenyl)pyruvate; Phylloquinone; alpha-Tocopherol; gamma-Tocopherol; 2-Succinylbenzoate; 4-Hydroxybenzoyl-CoA; 2-Succinylbenzoyl-CoA; Phylloquinol; 1,4-Dihydroxy-2-naphthoate; (R)-3-(4-Hydroxyphenyl)lactate; 4-(beta-D-Glucosyloxy)benzoate; all-trans-Nonaprenyl diphosphate; Phytyl diphosphate; 2-Polyprenylphenol; (1R,6R)-6-Hydroxy-2-succinylcyclohexa-2,4-diene-1-carboxylate; Menaquinol; all-trans-Polyprenyl diphosphate; 4-Hydroxy-3-polyprenylbenzoate; Vitamin K1 epoxide; Spirodilactone; Geranylhydroquinone; 2-Phytyl-1,4-naphthoquinone; delta-Tocopherol; beta-Tocopherol; alpha-Tocotrienol; beta-Tocotrienol; gamma-Tocotrienol; delta-Tocotrienol; 1,4-Dihydroxy-2-naphthoyl-CoA; 2-Methyl-6-phytylquinol; 2,3-Dimethyl-5-phytylquinol; 2-Succinyl-5-enolpyruvyl-6-hydroxy-3-cyclohexene-1-carboxylate; Plastoquinol-9; Futalosine; Dehypoxanthine futalosine; Cyclic dehypoxanthine futalosine; 1,4-Dihydroxy-6-naphthoate; Shikonin; 2-Polyprenyl-6-hydroxyphenol; 2-Polyprenyl-6-methoxyphenol; 3,4-Dihydroxy-5-polyprenylbenzoate; 3-Methoxy-4-hydroxy-5-polyprenylbenzoate; 2-Methyl-6-solanyl-1,4-benzoquinol; Geranyl-hydroxybenzoate; 3''-Hydroxy-geranylhydroquinone; Deoxyshikonin; Dihydroechinofuran; Dihydroshikonofuran; Demethylmenaquinol; 2-Methoxy-6-all-trans-polyprenyl-1,4-benzoquinol; 5-Methoxy-2-methyl-3-(all-trans-polyprenyl)benzene-1,4-diol; 2,3-Epoxymenaquinone; 6-Geranylgeranyl-2-methylbenzene-1,4-diol; 6-Geranylgeranyl-2,3-dimethylbenzene-1,4-diol; 3-[(1-Carboxyvinyl)oxy]benzoate; 6-Amino-6-deoxyfutalosine; Demethylphylloquinol; 3-Demethylubiquinol; 2-Carboxy-1,4-naphthoquinone

Name of this pathway: Ubiquinone and other terpenoid-quinone biosynthesis - Pseudomonas piscis
KEGG pathway ppii00130
Class: Metabolism > Metabolism of cofactors and vitamins

Ubiquinone (UQ), also called coenzyme Q, and plastoquinone (PQ) are electron carriers in oxidative phosphorylation and photosynthesis, respectively. The quinoid nucleus of ubiquinone is derived from the shikimate pathway; 4-hydroxybenzoate is directly formed from chorismate in bacteria, while it can be formed from either chorismate or tyrosine in yeast. The following biosynthesis of terpenoid moiety involves reactions of prenylation, decarboxylation, and three hydroxylations alternating with three methylations. The order of these reactions are somewhat different between bacteria and yeast. Phylloquinone (vitamin K1), menaquinone (vitamin K2), and tocopherol (vitamin E) are fat-soluble vitamins. Phylloquinone is a compound present in all photosynthetic plants serving as a cofactor for photosystem I-mediated electron transport. Menaquinone is an obligatory component of the electron-transfer pathway in bacteria.

Modules complete in this genome
* Ubiquinone biosynthesis, prokaryotes, chorismate (+ polyprenyl-PP) => ubiquinol (M00117)
* Ubiquinone biosynthesis, O2-independent, prokaryotes, chorismate (+ polyprenyl-PP) => ubiquinol (M00989)

Related pathways
* Oxidative phosphorylation; Phenylalanine, tyrosine and tryptophan biosynthesis; Terpenoid backbone biosynthesis
